N(7)-methylguanine-tRNA biosynthesis in Microcebus murinus

Class: tRNA modification. Proteins placed by automatic annotation (unreviewed entries).

Member: tRNA (guanine(46)-N(7))-methyltransferase (EC 2.1.1.33). Genes: METTL1 (A0A8C5YC57)
  guanosine(46) in tRNA + S-adenosyl-L-methionine = N(7)-methylguanosine(46) in tRNA + S-adenosyl-L-homocysteine [RHEA:42708]
Other members. Genes: WDR4 (A0A8B7HCI9)
